Lipid metabolism > phytosterol biosynthesis > phytosterol glycosylation > UDP-glucose:sterol glucosyltransferase
Davidia involucrata, MapMan bin assignment (PLAZA 5.0)

Identifier: 5.5.3.1
Parent bin: Lipid metabolism > phytosterol biosynthesis > phytosterol glycosylation

Genes assigned to this bin (4):
- Dinv08618
- Dinv19224
- Dinv25873
- Dinv41075
